One subsystem of Path2Models BMID000000141064, a genome-scale metabolic model of Pectobacterium wasabiae (strain WPP163): 2 reactions and 2 genes.
The model assigns no subsystems; reactions are grouped by the KEGG pathway of their KEGG reaction, so a group may be only a fragment of its pathway. Arrows are two-way because the pipeline did not curate directions.

- H(+) + NADH(2-) + retinal ⇌ all-trans-retinol + NAD(+) in the intracellular. retinol:NAD+ oxidoreductase (EC 1.1.1.1, 1.1.1.105), encoded by Pecwa_1288 or Pecwa_1938.
- H(+) + retinal + NADPH ⇌ all-trans-retinol + NADP(+) in the intracellular. retinol: NADP+ oxidoreductase (EC 1.1.1.-, 1.1.1.105, 1.1.1.300), encoded by Pecwa_1288 or Pecwa_1938.

Genes: Pecwa_1288, Pecwa_1938

Subsystem: Retinol metabolism